Organism: Phormidium nigroviride PCC 7112. Proteins placed by automatic annotation (unreviewed entries).

Sub-pathway: FAD from FMN
Step 1 of 1: FAD synthase (EC 2.7.7.2); riboflavin kinase (EC 2.7.1.26). Genes: Osc7112_2891 (K9VH56)
  FMN + ATP + H(+) = FAD + diphosphate [RHEA:17237]
  riboflavin + ATP = FMN + ADP + H(+) [RHEA:14357]

Pathway: FAD biosynthesis (cofactor biosynthesis) in Phormidium nigroviride PCC 7112.
